Threonine biosynthesis in Intrasporangium calvum DSM 43043

Genome GCF_000184685.1 (Actinomycetota); 3 of 3 orthologous groups present.

- ThrB, Homoserine kinase (COG0083; EC 2.7.1.39): INTCA_RS12430 (WP_013493272.1, 317 aa)
  L-homoserine + ATP = O-phospho-L-homoserine + ADP + H(+)
- SrkA, Homoserine kinase (COG2334; EC 2.7.1.39): INTCA_RS18120 (WP_013494381.1, 326 aa)
  L-homoserine + ATP = O-phospho-L-homoserine + ADP + H(+)
- ThrC, Threonine synthase (COG0498; EC 4.2.3.1): INTCA_RS12435 (WP_013493273.1, 364 aa)
  O-phospho-L-homoserine + H2O = L-threonine + phosphate
